# Protein biosynthesis > ribosome biogenesis > large ribosomal subunit (LSU) > LSU processome > pre-60S ribosomal subunit nuclear assembly > regulatory GTPase (NOG1)

Organism: Aquilegia oxysepala
Source: MapMan bin assignment (PLAZA 5.0)

Genes assigned to this bin (2):
- Aqoxy1G00533
- Aqoxy3G02133

Identifier: 17.1.2.2.1.14
Parent bin: Protein biosynthesis > ribosome biogenesis > large ribosomal subunit (LSU) > LSU processome > pre-60S ribosomal subunit nuclear assembly
